MapMan bin: Coenzyme metabolism > NAD/NADP biosynthesis > de-novo pathway > aspartate oxidase
Species: Triticum aestivum
Database: MapMan bin assignment (PLAZA 5.0)
Identifier: 7.9.1.1
Parent bin: Coenzyme metabolism > NAD/NADP biosynthesis > de-novo pathway

Genes assigned to this bin (3):
- LOC123132096 (L-aspartate oxidase, chloroplastic)
- LOC123136118 (L-aspartate oxidase, chloroplastic)
- LOC123143631 (L-aspartate oxidase, chloroplastic)
